Organism: Ornithinicoccus hortensis. Proteins placed by automatic annotation (unreviewed entries).

Sub-pathway: 5-phospho-alpha-D-ribose 1-diphosphate from D-ribose 5-phosphate (route I)
Step 1 of 1: ribose-phosphate diphosphokinase (EC 2.7.6.1). Genes: prs (FB467_3262, A0A542YVJ6)
  D-ribose 5-phosphate + ATP = 5-phospho-alpha-D-ribose 1-diphosphate + AMP + H(+) [RHEA:15609]

Pathway: 5-phospho-alpha-D-ribose 1-diphosphate biosynthesis (metabolic intermediate biosynthesis) in Ornithinicoccus hortensis.
